A KEGG organism pathway
Organism: Bythopirellula goksoeyrii (Prokaryotes > Bacteria > Planctomycetota > Bythopirellula)
Projected from a reference pathway through KEGG orthologs, so not all of it need apply to this organism.

[Genes]
pdg_1 (Pr1d_19170): Ultraviolet N-glycosylase/AP lyase [K10773; EC 3.2.2.-, 4.2.99.18]
yfhQ (Pr1d_11480): putative A/G-specific adenine glycosylase YfhQ [K03575; EC 3.2.2.31]
mutM (Pr1d_46550): Formamidopyrimidine-DNA glycosylase [K10563; EC 3.2.2.23, 4.2.99.18]
nei1 (Pr1d_49420): Endonuclease 8 1 [K05522; EC 3.2.2.-, 4.2.99.18]
tag (Pr1d_48600): DNA-3-methyladenine glycosylase 1 [K01246; EC 3.2.2.20]
Pr1d_17270: Uracil DNA glycosylase superfamily protein [K21929; EC 3.2.2.27]
nfo (Pr1d_28480): Endonuclease 4 [K01151; EC 3.1.21.2]
polA_1 (Pr1d_29830): DNA polymerase I [K02335; EC 2.7.7.7]
recJ (Pr1d_21970): Single-stranded-DNA-specific exonuclease RecJ [K07462; EC 3.1.-.-]
ligA (Pr1d_14190): DNA ligase [K01972; EC 6.5.1.2]

The pathway described above: Base excision repair - Bythopirellula goksoeyrii
KEGG pathway bgok03410
Class: Genetic Information Processing > Replication and repair
